Glycolysis in Methanothermus fervidus DSM 2088

Class: Carbohydrate degradation. Proteins placed by automatic annotation (unreviewed entries).

Sub-pathway: pyruvate from D-glyceraldehyde 3-phosphate
Step 1 of 5: glyceraldehyde-3-phosphate dehydrogenase (phosphorylating) (EC 1.2.1.12); glyceraldehyde-3-phosphate dehydrogenase (NAD(P)(+)) (phosphorylating) (EC 1.2.1.59). Genes: gap (Mfer_0276, E3GXP7)
  D-glyceraldehyde 3-phosphate + phosphate + NAD(+) = (2R)-3-phospho-glyceroyl phosphate + NADH + H(+) [RHEA:10300]
  D-glyceraldehyde 3-phosphate + phosphate + NADP(+) = (2R)-3-phospho-glyceroyl phosphate + NADPH + H(+) [RHEA:10296]
Step 3 of 5: phosphoglycerate mutase (2,3-diphosphoglycerate-dependent) (EC 5.4.2.11); phosphoglycerate mutase (2,3-diphosphoglycerate-independent) (EC 5.4.2.12). Genes: apgM (Mfer_0131, E3GXA2), apgM (Mfer_0422, E3GY41)
  (2R)-2-phosphoglycerate = (2R)-3-phosphoglycerate [RHEA:15901]
Step 4 of 5: phosphopyruvate hydratase (EC 4.2.1.11). Genes: eno (Mfer_0892, E3GZF8)
  (2R)-2-phosphoglycerate = phosphoenolpyruvate + H2O [RHEA:10164]
